Roseitalea-porphyridii (paromita98/RECONSTRUCTION-OF-GENOME-SCALE-METABOLIC-MODEL): glutathione-glutaredoxin redox reactions
Organism: Roseitalea porphyridii
3 reactions.

1. Glutathione:protein-disulfide oxidoreductase (rxn06256_c0), EC 1.8.4.2
   2 GSH + Insulin <-> Oxidized glutathione + Insulin dithiol  (cytosol)

2. Glutathione:protein-disulfide oxidoreductase (rxn06527_c0), EC 1.8.4.2
   Oxidized glutathione + Protein dithiol <-> 2 GSH + Protein disulfide  (cytosol)
   KEGG R03915; MetaNetX MNXR100445

3. glutaredoxin reductase (rxn08670_c0), EC 1.8.4.2
   2 GSH + glutaredoxin (oxidized) <-> Oxidized glutathione + glutaredoxin (reduced)  (cytosol)